Thiamine diphosphate biosynthesis in Microbotryum intermedium

Class: Cofactor biosynthesis. Proteins placed by automatic annotation (unreviewed entries).

Sub-pathway: thiamine phosphate from 4-amino-2-methyl-5-diphosphomethylpyrimidine and 4-methyl-5-(2-phosphoethyl)-thiazole
Step 1 of 1: thiamine phosphate synthase (EC 2.5.1.3); hydroxyethylthiazole kinase (EC 2.7.1.50). Genes: BQ2448_7468 (A0A238FIC2)
  2-[(2R,5Z)-2-carboxy-4-methylthiazol-5(2H)-ylidene]ethyl phosphate + 4-amino-2-methyl-5-(diphosphooxymethyl)pyrimidine + 2 H(+) = thiamine phosphate + CO2 + diphosphate [RHEA:47844]
  4-methyl-5-(2-phosphooxyethyl)-thiazole + 4-amino-2-methyl-5-(diphosphooxymethyl)pyrimidine + H(+) = thiamine phosphate + diphosphate [RHEA:22328]
  2-(2-carboxy-4-methylthiazol-5-yl)ethyl phosphate + 4-amino-2-methyl-5-(diphosphooxymethyl)pyrimidine + 2 H(+) = thiamine phosphate + CO2 + diphosphate [RHEA:47848]
  5-(2-hydroxyethyl)-4-methylthiazole + ATP = 4-methyl-5-(2-phosphooxyethyl)-thiazole + ADP + H(+) [RHEA:24212]
